Glycerophospholipid metabolism in Acidovorax radicis N35 (part 1 of 2)
Subsystem of EMBL GEMs Acidovorax radicis N35, a genome-scale metabolic model of Acidovorax radicis N35. It holds 203 reactions and 25 genes.
The model file names no subsystems; reactions are grouped by the subsystem or pathway that their identifiers have in BiGG, VMH, KEGG or MetaCyc, so a group may be only a fragment of its pathway.

reaction | equation | compartment | EC | gene rule | PMID
Acyl-(acyl carrier protein):phosphate acyltransferase (C12:0) | Dodecanoyl-ACP (n-C12:0ACP) + H+ + Phosphate → Acyl carrier protein + Dodecanoly-phosphate (n-C12:0) | cytosol | - | WP_003058049.1 and WP_010463732.1 | -
Acyl-phosphate:glycerol-3-phosphate acyltransferase (C12:0) | Dodecanoly-phosphate (n-C12:0) + Glycerol 3-phosphate → 1-dodecanoyl-sn-glycerol 3-phosphate + H+ + Phosphate | cytosol | - | WP_010465813.1 | -
1-tetradecanoyl-sn-glycerol 3-phosphate O-acyltransferase (n-C12:0) | 1-dodecanoyl-sn-glycerol 3-phosphate + Dodecanoyl-ACP (n-C12:0ACP) → Acyl carrier protein + 1,2-didodecanoyl-sn-glycerol 3-phosphate | cytosol | 2.3.1.51 | WP_010458882.1 | -
CDP-diacylglycerol synthetase (n-C12:0) | CTP + H+ + 1,2-didodecanoyl-sn-glycerol 3-phosphate → CDP-1,2-didodecanoylglycerol + Diphosphate | cytosol | 2.7.7.41 | WP_010457844.1 or WP_010466479.1 | -
Phosphatidylglycerol synthase (n-C12:0) | CDP-1,2-didodecanoylglycerol + Glycerol 3-phosphate → CMP + H+ + Phosphatidylglycerophosphate (didodecanoyl, n-C12:0) | cytosol | 2.7.8.5 | WP_010460895.1 | -
Phosphatidylglycerol phosphate phosphatase (n-C14:0) | H2O + Phosphatidylglycerophosphate (didodecanoyl, n-C12:0) → Phosphatidylglycerol (didodecanoyl, n-C12:0) + Phosphate | cytosol | 3.1.3.27 | WP_029414328.1 | -
Phosphatidylserine syntase (n-C12:0) | CDP-1,2-didodecanoylglycerol + L-Serine → CMP + H+ + Phosphatidylserine (didodecanoyl, n-C12:0) | cytosol | 2.7.8.8 | WP_010461115.1 | -
Phosphatidylserine decarboxylase (n-C12:0) | H+ + Phosphatidylserine (didodecanoyl, n-C12:0) → CO2 + Phosphatidylethanolamine (didodecanoyl, n-C12:0) | cytosol | 4.1.1.65 | WP_029414252.1 | -
Phosphatidate phosphatase (n-C12:0) | H2O + 1,2-didodecanoyl-sn-glycerol 3-phosphate → 1,2-Diacyl-sn-glycerol (didodecanoyl, n-C12:0) + Phosphate | cytosol | - | - | -
Diacylglycerol kinase (n-C12:0) | 1,2-Diacyl-sn-glycerol (didodecanoyl, n-C12:0) + ATP → ADP + H+ + 1,2-didodecanoyl-sn-glycerol 3-phosphate | cytosol | - | WP_029413728.1 | -
Acylphosphatase (C12:0) | Dodecanoly-phosphate (n-C12:0) + H2O → Dodecanoate (n-C12:0) + 2 H+ + Phosphate | cytosol | - | WP_010464950.1 | -
2-acyl-glycerophospho-ethanolamine acyltransferase (n-C12:0) | 2-Acyl-sn-glycero-3-phosphoethanolamine (n-C12:0) + ATP + Dodecanoate (n-C12:0) → AMP + Phosphatidylethanolamine (didodecanoyl, n-C12:0) + Diphosphate | cytosol | - | WP_010466246.1 | -
2-acyl-glycerophospho-glycerol acyltransferase (n-C12:0) | 2-Acyl-sn-glycero-3-phosphoglycerol (n-C12:0) + ATP + Dodecanoate (n-C12:0) → AMP + Phosphatidylglycerol (didodecanoyl, n-C12:0) + Diphosphate | cytosol | - | WP_010466246.1 | -
Acyl-(acyl carrier protein):phosphate acyltransferase (C14:0) | H+ + Myristoyl-ACP (n-C14:0ACP) + Phosphate → Acyl carrier protein + Tetradecanoyl-phosphate (n-C14:0) | cytosol | - | WP_003058049.1 and WP_010463732.1 | -
Acyl-phosphate:glycerol-3-phosphate acyltransferase (C14:0) | Glycerol 3-phosphate + Tetradecanoyl-phosphate (n-C14:0) → 1-tetradecanoyl-sn-glycerol 3-phosphate + H+ + Phosphate | cytosol | - | WP_010465813.1 | -
1-tetradecanoyl-sn-glycerol 3-phosphate O-acyltransferase (n-C14:0) | 1-tetradecanoyl-sn-glycerol 3-phosphate + Myristoyl-ACP (n-C14:0ACP) → Acyl carrier protein + 1,2-ditetradecanoyl-sn-glycerol 3-phosphate | cytosol | 2.3.1.51 | WP_010458882.1 | -
CDP-diacylglycerol synthetase (n-C14:0) | CTP + H+ + 1,2-ditetradecanoyl-sn-glycerol 3-phosphate → CDP-1,2-ditetradecanoylglycerol + Diphosphate | cytosol | 2.7.7.41 | WP_010466479.1 | -
Phosphatidylglycerol synthase (n-C14:0) | CDP-1,2-ditetradecanoylglycerol + Glycerol 3-phosphate → CMP + H+ + Phosphatidylglycerophosphate (ditetradecanoyl, n-C14:0) | cytosol | - | WP_010460895.1 | -
Phosphatidylglycerol phosphate phosphatase (n-C14:0) | H2O + Phosphatidylglycerophosphate (ditetradecanoyl, n-C14:0) → Phosphatidylglycerol (ditetradecanoyl, n-C14:0) + Phosphate | cytosol | - | WP_029414328.1 | -
Phosphatidylserine syntase (n-C14:0) | CDP-1,2-ditetradecanoylglycerol + L-Serine → CMP + H+ + Phosphatidylserine (ditetradecanoyl, n-C14:0) | cytosol | - | - | -
Phosphatidylserine decarboxylase (n-C14:0) | H+ + Phosphatidylserine (ditetradecanoyl, n-C14:0) → CO2 + Phosphatidylethanolamine (ditetradecanoyl, n-C14:0) | cytosol | - | WP_029414252.1 | -
Phosphatidate phosphatase (n-C14:0) | H2O + 1,2-ditetradecanoyl-sn-glycerol 3-phosphate → 1,2-Diacyl-sn-glycerol (ditetradecanoyl, n-C14:0) + Phosphate | cytosol | - | - | -
Diacylglycerol kinase (n-C14:0) | 1,2-Diacyl-sn-glycerol (ditetradecanoyl, n-C14:0) + ATP → ADP + H+ + 1,2-ditetradecanoyl-sn-glycerol 3-phosphate | cytosol | - | WP_029413728.1 | -
Acylphosphatase (C14:0) | H2O + Tetradecanoyl-phosphate (n-C14:0) → 2 H+ + Phosphate + Tetradecanoate (n-C14:0) | cytosol | - | WP_010464950.1 | -
2-acyl-glycerophospho-ethanolamine acyltransferase (n-C14:0) | 2-Acyl-sn-glycero-3-phosphoethanolamine (n-C14:0) + ATP + Tetradecanoate (n-C14:0) → AMP + Phosphatidylethanolamine (ditetradecanoyl, n-C14:0) + Diphosphate | cytosol | - | WP_010466246.1 | -
2-acyl-glycerophospho-glycerol acyltransferase (n-C14:0) | 2-Acyl-sn-glycero-3-phosphoglycerol (n-C14:0) + ATP + Tetradecanoate (n-C14:0) → AMP + Phosphatidylglycerol (ditetradecanoyl, n-C14:0) + Diphosphate | cytosol | - | WP_010466246.1 | -
Acyl-(acyl carrier protein):phosphate acyltransferase (C14:1) | H+ + Phosphate + Cis-tetradec-7-enoyl-[acyl-carrier protein] (n-C14:1) → Acyl carrier protein + Tetradecanoyl-phosphate (n-C14:1) | cytosol | - | WP_003058049.1 and WP_010463732.1 | -
Acyl-phosphate:glycerol-3-phosphate acyltransferase (C14:1) | Glycerol 3-phosphate + Tetradecanoyl-phosphate (n-C14:1) → 1-tetradec-7-enoyl-sn-glycerol 3-phosphate + H+ + Phosphate | cytosol | - | WP_010465813.1 | -
1-tetradec-7-enoyl-sn-glycerol 3-phosphate O-acyltransferase (n-C14:1) | 1-tetradec-7-enoyl-sn-glycerol 3-phosphate + Cis-tetradec-7-enoyl-[acyl-carrier protein] (n-C14:1) → Acyl carrier protein + 1,2-ditetradec-7-enoyl-sn-glycerol 3-phosphate | cytosol | 2.3.1.51 | WP_010458882.1 | -
CDP-diacylglycerol synthetase (n-C14:1) | CTP + H+ + 1,2-ditetradec-7-enoyl-sn-glycerol 3-phosphate → CDP-1,2-ditetradec-7-enoylglycerol + Diphosphate | cytosol | 2.7.7.41 | WP_010466479.1 | -
Phosphatidylglycerol synthase (n-C14:1) | CDP-1,2-ditetradec-7-enoylglycerol + Glycerol 3-phosphate → CMP + H+ + Phosphatidylglycerophosphate (ditetradec-7-enoyl, n-C14:1) | cytosol | - | WP_010460895.1 | -
Phosphatidylglycerol phosphate phosphatase (n-C14:1) | H2O + Phosphatidylglycerophosphate (ditetradec-7-enoyl, n-C14:1) → Phosphatidylglycerol (ditetradec-7-enoyl, n-C14:1) + Phosphate | cytosol | - | WP_029414328.1 | -
Phosphatidylserine syntase (n-C14:1) | CDP-1,2-ditetradec-7-enoylglycerol + L-Serine → CMP + H+ + Phosphatidylserine (ditetradec-7-enoyl, n-C14:1) | cytosol | - | - | -
Phosphatidylserine decarboxylase (n-C14:1) | H+ + Phosphatidylserine (ditetradec-7-enoyl, n-C14:1) → CO2 + Phosphatidylethanolamine (ditetradec-7-enoyl, n-C14:1) | cytosol | - | WP_029414252.1 | -
Phosphatidate phosphatase (n-C14:1) | H2O + 1,2-ditetradec-7-enoyl-sn-glycerol 3-phosphate → 1,2-Diacyl-sn-glycerol (ditetradec-7-enoyl, n-C14:1) + Phosphate | cytosol | - | - | -
Diacylglycerol kinase (n-C14:1) | 1,2-Diacyl-sn-glycerol (ditetradec-7-enoyl, n-C14:1) + ATP → ADP + H+ + 1,2-ditetradec-7-enoyl-sn-glycerol 3-phosphate | cytosol | - | WP_029413728.1 | -
Acylphosphatase (C14:1) | H2O + Tetradecanoyl-phosphate (n-C14:1) → 2 H+ + Phosphate + Tetradecenoate (n-C14:1) | cytosol | - | WP_010464950.1 | -
2-acyl-glycerophospho-ethanolamine acyltransferase (n-C14:1) | 2-Acyl-sn-glycero-3-phosphoethanolamine (n-C14:1) + ATP + Tetradecenoate (n-C14:1) → AMP + Phosphatidylethanolamine (ditetradec-7-enoyl, n-C14:1) + Diphosphate | cytosol | - | WP_010466246.1 | -
2-acyl-glycerophospho-glycerol acyltransferase (n-C14:1) | 2-Acyl-sn-glycero-3-phosphoglycerol (n-C14:1) + ATP + Tetradecenoate (n-C14:1) → AMP + Phosphatidylglycerol (ditetradec-7-enoyl, n-C14:1) + Diphosphate | cytosol | - | WP_010466246.1 | -
Acyl-(acyl carrier protein):phosphate acyltransferase (C16:0) | H+ + Palmitoyl-ACP (n-C16:0ACP) + Phosphate → Acyl carrier protein + Hexadecanoyl-phosphate (n-C16:0) | cytosol | - | WP_003058049.1 and WP_010463732.1 | -
Acyl-phosphate:glycerol-3-phosphate acyltransferase (C16:0) | Glycerol 3-phosphate + Hexadecanoyl-phosphate (n-C16:0) → 1-hexadecanoyl-sn-glycerol 3-phosphate + H+ + Phosphate | cytosol | - | WP_010465813.1 | -
1-hexadecanoyl-sn-glycerol 3-phosphate O-acyltransferase (n-C16:0) | 1-hexadecanoyl-sn-glycerol 3-phosphate + Palmitoyl-ACP (n-C16:0ACP) → Acyl carrier protein + 1,2-dihexadecanoyl-sn-glycerol 3-phosphate | cytosol | 2.3.1.51 | WP_010458882.1 or WP_029413983.1 | -
CDP-diacylglycerol synthetase (n-C16:0) | CTP + H+ + 1,2-dihexadecanoyl-sn-glycerol 3-phosphate → CDP-1,2-dihexadecanoylglycerol + Diphosphate | cytosol | 2.7.7.41 | WP_010457844.1 or WP_010466479.1 | -
Phosphatidylglycerol synthase (n-C16:0) | CDP-1,2-dihexadecanoylglycerol + Glycerol 3-phosphate → CMP + H+ + Phosphatidylglycerophosphate (dihexadecanoyl, n-C16:0) | cytosol | 2.7.8.5 | WP_010460895.1 | -
Phosphatidylglycerol phosphate phosphatase (n-C16:0) | H2O + Phosphatidylglycerophosphate (dihexadecanoyl, n-C16:0) → Phosphatidylglycerol (dihexadecanoyl, n-C16:0) + Phosphate | cytosol | 3.1.3.27 | WP_029414328.1 | -
Phosphatidylserine syntase (n-C16:0) | CDP-1,2-dihexadecanoylglycerol + L-Serine → CMP + H+ + Phosphatidylserine (dihexadecanoyl, n-C16:0) | cytosol | 2.7.8.8 | WP_010461115.1 | -
Phosphatidylserine decarboxylase (n-C16:0) | H+ + Phosphatidylserine (dihexadecanoyl, n-C16:0) → CO2 + Phosphatidylethanolamine (dihexadecanoyl, n-C16:0) | cytosol | 4.1.1.65 | WP_029414252.1 | -
Phosphatidate phosphatase (n-C16:0) | H2O + 1,2-dihexadecanoyl-sn-glycerol 3-phosphate → 1,2-Diacyl-sn-glycerol (dihexadecanoyl, n-C16:0) + Phosphate | cytosol | 3.1.3.4 | - | -
Diacylglycerol kinase (n-C16:0) | 1,2-Diacyl-sn-glycerol (dihexadecanoyl, n-C16:0) + ATP → ADP + H+ + 1,2-dihexadecanoyl-sn-glycerol 3-phosphate | cytosol | 2.7.1.107 | WP_029413728.1 | -
Acylphosphatase (C16:0) | H2O + Hexadecanoyl-phosphate (n-C16:0) → 2 H+ + Hexadecanoate (n-C16:0) + Phosphate | cytosol | - | WP_010464950.1 | -
2-acyl-glycerophospho-ethanolamine acyltransferase (n-C16:0) | 2-Acyl-sn-glycero-3-phosphoethanolamine (n-C16:0) + ATP + Hexadecanoate (n-C16:0) → AMP + Phosphatidylethanolamine (dihexadecanoyl, n-C16:0) + Diphosphate | cytosol | 2.3.1.40 | WP_010466246.1 | -
2-acyl-glycerophospho-glycerol acyltransferase (n-C16:0) | 2-Acyl-sn-glycero-3-phosphoglycerol (n-C16:0) + ATP + Hexadecanoate (n-C16:0) → AMP + Phosphatidylglycerol (dihexadecanoyl, n-C16:0) + Diphosphate | cytosol | - | WP_010466246.1 | -
Acyl-(acyl carrier protein):phosphate acyltransferase (C16:1) | H+ + Cis-hexadec-9-enoyl-[acyl-carrier protein] (n-C16:1) + Phosphate → Acyl carrier protein + Hexadecanoyl-phosphate (n-C16:1) | cytosol | - | WP_003058049.1 and WP_010463732.1 | -
Acyl-phosphate:glycerol-3-phosphate acyltransferase (C16:1) | Glycerol 3-phosphate + Hexadecanoyl-phosphate (n-C16:1) → 1-hexadec-9-enoyl-sn-glycerol 3-phosphate + H+ + Phosphate | cytosol | - | WP_010465813.1 | -
1-hexadec-7-enoyl-sn-glycerol 3-phosphate O-acyltransferase (n-C16:1) | 1-hexadec-9-enoyl-sn-glycerol 3-phosphate + Cis-hexadec-9-enoyl-[acyl-carrier protein] (n-C16:1) → Acyl carrier protein + 1,2-dihexadec-9-enoyl-sn-glycerol 3-phosphate | cytosol | 2.3.1.51 | WP_010458882.1 | -
CDP-diacylglycerol synthetase (n-C16:1) | CTP + H+ + 1,2-dihexadec-9-enoyl-sn-glycerol 3-phosphate → CDP-1,2-dihexadec-9-enoylglycerol + Diphosphate | cytosol | 2.7.7.41 | WP_010457844.1 or WP_010466479.1 | -
Phosphatidylglycerol synthase (n-C16:1) | CDP-1,2-dihexadec-9-enoylglycerol + Glycerol 3-phosphate → CMP + H+ + Phosphatidylglycerophosphate (dihexadec-9-enoyl, n-C16:1) | cytosol | 2.7.8.5 | WP_010460895.1 | -
Phosphatidylglycerol phosphate phosphatase (n-C16:1) | H2O + Phosphatidylglycerophosphate (dihexadec-9-enoyl, n-C16:1) → Phosphatidylglycerol (dihexadec-9-enoyl, n-C16:1) + Phosphate | cytosol | 3.1.3.27 | WP_029414328.1 | -
Phosphatidylserine syntase (n-C16:1) | CDP-1,2-dihexadec-9-enoylglycerol + L-Serine → CMP + H+ + Phosphatidylserine (dihexadec-9-enoyl, n-C16:1) | cytosol | 2.7.8.8 | WP_010461115.1 | -
Phosphatidylserine decarboxylase (n-C16:1) | H+ + Phosphatidylserine (dihexadec-9-enoyl, n-C16:1) → CO2 + Phosphatidylethanolamine (dihexadec-9enoyl, n-C16:1) | cytosol | 4.1.1.65 | WP_029414252.1 | -
Acylphosphatase (C16:1) | H2O + Hexadecanoyl-phosphate (n-C16:1) → 2 H+ + Hexadecenoate (n-C16:1) + Phosphate | cytosol | - | WP_010464950.1 | -
2-acyl-glycerophospho-ethanolamine acyltransferase (n-C16:1) | 2-Acyl-sn-glycero-3-phosphoethanolamine (n-C16:1) + ATP + Hexadecenoate (n-C16:1) → AMP + Phosphatidylethanolamine (dihexadec-9enoyl, n-C16:1) + Diphosphate | cytosol | - | WP_010466246.1 | -
2-acyl-glycerophospho-glycerol acyltransferase (n-C16:1) | 2-Acyl-sn-glycero-3-phosphoglycerol (n-C16:1) + ATP + Hexadecenoate (n-C16:1) → AMP + Phosphatidylglycerol (dihexadec-9-enoyl, n-C16:1) + Diphosphate | cytosol | - | WP_010466246.1 | -
Acyl-(acyl carrier protein):phosphate acyltransferase (C18:0) | H+ + Octadecanoyl-ACP (n-C18:0ACP) + Phosphate → Acyl carrier protein + Octadecanoyl-phosphate (n-C18:0) | cytosol | - | WP_003058049.1 and WP_010463732.1 | -
Acyl-phosphate:glycerol-3-phosphate acyltransferase (C18:0) | Glycerol 3-phosphate + Octadecanoyl-phosphate (n-C18:0) → 1-octadecanoyl-sn-glycerol 3-phosphate + H+ + Phosphate | cytosol | - | WP_010465813.1 | -
1-octadecanoyl-sn-glycerol 3-phosphate O-acyltransferase (n-C18:0) | 1-octadecanoyl-sn-glycerol 3-phosphate + Octadecanoyl-ACP (n-C18:0ACP) → Acyl carrier protein + 1,2-dioctadecanoyl-sn-glycerol 3-phosphate | cytosol | 2.3.1.51 | WP_010458882.1 | -
CDP-diacylglycerol synthetase (n-C18:0) | CTP + H+ + 1,2-dioctadecanoyl-sn-glycerol 3-phosphate → CDP-1,2-dioctadecanoylglycerol + Diphosphate | cytosol | 2.7.7.41 | WP_010457844.1 or WP_010466479.1 | -
Phosphatidylglycerol synthase (n-C18:0) | CDP-1,2-dioctadecanoylglycerol + Glycerol 3-phosphate → CMP + H+ + Phosphatidylglycerophosphate (dioctadecanoyl, n-C18:0) | cytosol | 2.7.8.5 | WP_010460895.1 | -
Phosphatidylglycerol phosphate phosphatase (n-C18:0) | H2O + Phosphatidylglycerophosphate (dioctadecanoyl, n-C18:0) → Phosphatidylglycerol (dioctadecanoyl, n-C18:0) + Phosphate | cytosol | 3.1.3.27 | WP_029414328.1 | -
Phosphatidylserine syntase (n-C18:0) | CDP-1,2-dioctadecanoylglycerol + L-Serine → CMP + H+ + Phosphatidylserine (dioctadecanoyl, n-C18:0) | cytosol | 2.7.8.8 | WP_010461115.1 | -
Phosphatidylserine decarboxylase (n-C18:0) | H+ + Phosphatidylserine (dioctadecanoyl, n-C18:0) → CO2 + Phosphatidylethanolamine (dioctadecanoyl, n-C18:0) | cytosol | 4.1.1.65 | WP_029414252.1 | -
Phosphatidate phosphatase (n-C18:0) | H2O + 1,2-dioctadecanoyl-sn-glycerol 3-phosphate → 1,2-Diacyl-sn-glycerol (dioctadecanoyl, n-C18:0) + Phosphate | cytosol | - | - | -
Diacylglycerol kinase (n-C18:0) | 1,2-Diacyl-sn-glycerol (dioctadecanoyl, n-C18:0) + ATP → ADP + H+ + 1,2-dioctadecanoyl-sn-glycerol 3-phosphate | cytosol | - | WP_029413728.1 | -
Acylphosphatase (C18:0) | H2O + Octadecanoyl-phosphate (n-C18:0) → 2 H+ + Octadecanoate (n-C18:0) + Phosphate | cytosol | - | WP_010464950.1 | -
2-acyl-glycerophospho-ethanolamine acyltransferase (n-C18:0) | 2-Acyl-sn-glycero-3-phosphoethanolamine (n-C18:0) + ATP + Octadecanoate (n-C18:0) → AMP + Phosphatidylethanolamine (dioctadecanoyl, n-C18:0) + Diphosphate | cytosol | 2.3.1.40 | WP_010466246.1 | -
2-acyl-glycerophospho-glycerol acyltransferase (n-C18:0) | 2-Acyl-sn-glycero-3-phosphoglycerol (n-C18:0) + ATP + Octadecanoate (n-C18:0) → AMP + Phosphatidylglycerol (dioctadecanoyl, n-C18:0) + Diphosphate | cytosol | - | WP_010466246.1 | -
Acyl-(acyl carrier protein):phosphate acyltransferase (C18:1) | H+ + Cis-octadec-11-enoyl-[acyl-carrier protein] (n-C18:1) + Phosphate → Acyl carrier protein + Octadecanoyl-phosphate (n-C18:1) | cytosol | - | WP_003058049.1 and WP_010463732.1 | -
Acyl-phosphate:glycerol-3-phosphate acyltransferase (C18:1) | Glycerol 3-phosphate + Octadecanoyl-phosphate (n-C18:1) → 1-octadec-11-enoyl-sn-glycerol 3-phosphate + H+ + Phosphate | cytosol | - | WP_010465813.1 | -
1-octadec-7-enoyl-sn-glycerol 3-phosphate O-acyltransferase (n-C18:1) | 1-octadec-11-enoyl-sn-glycerol 3-phosphate + Cis-octadec-11-enoyl-[acyl-carrier protein] (n-C18:1) → Acyl carrier protein + 1,2-dioctadec-11-enoyl-sn-glycerol 3-phosphate | cytosol | 2.3.1.51 | WP_010458882.1 | -
CDP-diacylglycerol synthetase (n-C18:1) | CTP + H+ + 1,2-dioctadec-11-enoyl-sn-glycerol 3-phosphate → CDP-1,2-dioctadec-11-enoylglycerol + Diphosphate | cytosol | 2.7.7.41 | WP_010457844.1 or WP_010466479.1 | -
Phosphatidylglycerol synthase (n-C18:1) | CDP-1,2-dioctadec-11-enoylglycerol + Glycerol 3-phosphate → CMP + H+ + Phosphatidylglycerophosphate (dioctadec-11-enoyl, n-C18:1) | cytosol | 2.7.8.5 | WP_010460895.1 | -
Phosphatidylglycerol phosphate phosphatase (n-C18:1) | H2O + Phosphatidylglycerophosphate (dioctadec-11-enoyl, n-C18:1) → Phosphatidylglycerol (dioctadec-11-enoyl, n-C18:1) + Phosphate | cytosol | 3.1.3.27 | WP_029414328.1 | -
Phosphatidylserine syntase (n-C18:1) | CDP-1,2-dioctadec-11-enoylglycerol + L-Serine → CMP + H+ + Phosphatidylserine (dioctadec-11-enoyl, n-C18:1) | cytosol | 2.7.8.8 | WP_010461115.1 | -
Phosphatidylserine decarboxylase (n-C18:1) | H+ + Phosphatidylserine (dioctadec-11-enoyl, n-C18:1) → CO2 + Phosphatidylethanolamine (dioctadec-11-enoyl, n-C18:1) | cytosol | 4.1.1.65 | WP_029414252.1 | -
Phosphatidate phosphatase (n-C18:1) | H2O + 1,2-dioctadec-11-enoyl-sn-glycerol 3-phosphate → 1,2-Diacyl-sn-glycerol (dioctadec-11-enoyl, n-C18:1) + Phosphate | cytosol | - | - | -
Diacylglycerol kinase (n-C18:1) | 1,2-Diacyl-sn-glycerol (dioctadec-11-enoyl, n-C18:1) + ATP → ADP + H+ + 1,2-dioctadec-11-enoyl-sn-glycerol 3-phosphate | cytosol | - | WP_029413728.1 | -
Acylphosphatase (C18:1) | H2O + Octadecanoyl-phosphate (n-C18:1) → 2 H+ + Octadecenoate (n-C18:1) + Phosphate | cytosol | - | WP_010464950.1 | -
2-acyl-glycerophospho-ethanolamine acyltransferase (n-C18:1) | 2-Acyl-sn-glycero-3-phosphoethanolamine (n-C18:1) + ATP + Octadecenoate (n-C18:1) → AMP + Phosphatidylethanolamine (dioctadec-11-enoyl, n-C18:1) + Diphosphate | cytosol | - | WP_010466246.1 | -
2-acyl-glycerophospho-glycerol acyltransferase (n-C18:1) | 2-Acyl-sn-glycero-3-phosphoglycerol (n-C18:1) + ATP + Octadecenoate (n-C18:1) → AMP + Phosphatidylglycerol (dioctadec-11-enoyl, n-C18:1) + Diphosphate | cytosol | - | WP_010466246.1 | -
Aldose reductase (acetol) | Acetol + H+ + Nicotinamide adenine dinucleotide - reduced → (R)-Propane-1,2-diol + Nicotinamide adenine dinucleotide | cytosol | - | - | -
Diacylglycerol kinase (n-C16:1) | 1,2-Diacyl-sn-glycerol (dihexadec-9-enoyl, n-C16:1) + ATP → ADP + H+ + 1,2-dihexadec-9-enoyl-sn-glycerol 3-phosphate | cytosol | - | WP_029413728.1 | -
Glycerophosphodiester phosphodiesterase (Glycerophosphocholine) | Sn-Glycero-3-phosphocholine + H2O → Choline + Glycerol 3-phosphate + H+ | cytosol | 3.1.4.46 | WP_010461978.1 | -
Glycerol-3-phosphate dehydrogenase (NAD) | Glycerol 3-phosphate + Nicotinamide adenine dinucleotide ⇌ Dihydroxyacetone phosphate + H+ + Nicotinamide adenine dinucleotide - reduced | cytosol | 1.1.1.94 | WP_010458412.1 or WP_010463154.1 | -
Glycerol-3-phosphate dehydrogenase (NADP) | Dihydroxyacetone phosphate + H+ + Nicotinamide adenine dinucleotide phosphate - reduced → Glycerol 3-phosphate + Nicotinamide adenine dinucleotide phosphate | cytosol | 1.1.1.94 | WP_010463154.1 | -
Glycerophosphodiester phosphodiesterase (Glycerophosphoserine) | Glycerophosphoserine + H2O → Glycerol 3-phosphate + H+ + L-Serine | cytosol | 3.1.4.46 | WP_010461978.1 | -
Glycerophosphodiester phosphodiesterase (Glycerophosphoinositol) | Sn-Glycero-3-phospho-1-inositol + H2O → Glycerol 3-phosphate + H+ + Myo-Inositol | cytosol | 3.1.4.44 | WP_010461978.1 | -
Lysophospholipase L2 (2-acylglycerophosphotidate, n-C12:0) | 2-dodecanoyl-sn-glycerol 3-phosphate + H2O → Dodecanoate (n-C12:0) + Glycerol 3-phosphate + 2 H+ | cytosol | 3.1.1.5 | WP_010463976.1 | -
Lysophospholipase L2 (2-acylglycerophosphotidate, n-C14:0) | 2-tetradecanoyl-sn-glycerol 3-phosphate + H2O → Glycerol 3-phosphate + 2 H+ + Tetradecanoate (n-C14:0) | cytosol | 3.1.1.5 | WP_010463976.1 | -
Lysophospholipase L2 (2-acylglycerophosphotidate, n-C14:1) | 2-tetradec-7-enoyl-sn-glycerol 3-phosphate + H2O → Glycerol 3-phosphate + 2 H+ + Tetradecenoate (n-C14:1) | cytosol | 3.1.1.5 | WP_010463976.1 | -
Lysophospholipase L2 (2-acylglycerophosphotidate, n-C16:0) | 2-hexadecanoyl-sn-glycerol 3-phosphate + H2O → Glycerol 3-phosphate + 2 H+ + Hexadecanoate (n-C16:0) | cytosol | 3.1.1.5 | WP_010463976.1 | -
Lysophospholipase L2 (2-acylglycerophosphotidate, n-C16:1) | 2-hexadec-9-enoyl-sn-glycerol 3-phosphate + H2O → Glycerol 3-phosphate + 2 H+ + Hexadecenoate (n-C16:1) | cytosol | - | WP_010463976.1 | -
Lysophospholipase L2 (2-acylglycerophosphotidate, n-C18:0) | 2-octadecanoyl-sn-glycerol 3-phosphate + H2O → Glycerol 3-phosphate + 2 H+ + Octadecanoate (n-C18:0) | cytosol | 3.1.1.5 | WP_010463976.1 | -
Lysophospholipase L2 (2-acylglycerophosphotidate, n-C18:1) | 2-octadec-11-enoyl-sn-glycerol 3-phosphate + H2O → Glycerol 3-phosphate + 2 H+ + Octadecenoate (n-C18:1) | cytosol | - | WP_010463976.1 | -
Lysophospholipase L2 (2-acylglycerophosphoethanolamine, n-C12:0) | 2-Acyl-sn-glycero-3-phosphoethanolamine (n-C12:0) + H2O → Dodecanoate (n-C12:0) + Sn-Glycero-3-phosphoethanolamine + H+ | cytosol | - | WP_010463976.1 | -
Glycerophosphodiester phosphodiesterase (Glycerophosphoethanolamine) | Sn-Glycero-3-phosphoethanolamine + H2O → Ethanolamine + Glycerol 3-phosphate + H+ | cytosol | 3.1.4.46 | WP_010461978.1 or WP_010463978.1 | -
Lysophospholipase L2 (2-acylglycerophosphoethanolamine, n-C14:0) | 2-Acyl-sn-glycero-3-phosphoethanolamine (n-C14:0) + H2O → Sn-Glycero-3-phosphoethanolamine + H+ + Tetradecanoate (n-C14:0) | cytosol | - | WP_010463976.1 | -